A6ITQ8
Organism: Rattus norvegicus (translated from human by orthology)
Evidence: text mining, prediction, high-throughput screens or automatic expansion of pathway diagrams; not curated as such by hand
Identifier: A6ITQ8

Text-mined or predicted regulation:
1. Transcription factors without a cited paper, each regulates transcription of A6ITQ8: Egr1 [PAZAR, DoRothEA confidence D]